Organism: Chelydra serpentina. Proteins placed by automatic annotation (unreviewed entries).

Other members. Genes: ENSCSRG00000009143.1 (A0A8C3SAB6), ENSCSRG00000012468.1 (A0A8C3XQB9)

Pathway: tetrahydrobiopterin biosynthesis (cofactor biosynthesis) in Chelydra serpentina.
